Organism: Sphingobacterium corticibacterium. Proteins placed by automatic annotation (unreviewed entries).

Sub-pathway: N(2)-acetyl-L-ornithine from L-glutamate
Step 2 of 4: acetylglutamate kinase (EC 2.7.2.8). Genes: argB (EWE74_18115, A0A4Q6XF75)
  N-acetyl-L-glutamate + ATP = N-acetyl-L-glutamyl 5-phosphate + ADP [RHEA:14629]
Step 3 of 4: N-acetyl-gamma-glutamyl-phosphate reductase (EC 1.2.1.38). Genes: argC (EWE74_18290, A0A4Q6XMK8)
  N-acetyl-L-glutamate 5-semialdehyde + phosphate + NADP(+) = N-acetyl-L-glutamyl 5-phosphate + NADPH + H(+) [RHEA:21588]

Sub-pathway: carbamoyl phosphate from bicarbonate
Step 1 of 1: carbamoyl-phosphate synthase (glutamine-hydrolyzing) (EC 6.3.5.5). Genes: carA (EWE74_08425, A0A4Q6Y0R0)
  hydrogencarbonate + L-glutamine + 2 ATP + H2O = carbamoyl phosphate + L-glutamate + 2 ADP + phosphate + 2 H(+) [RHEA:18633]
  L-glutamine + H2O = L-glutamate + NH4(+) [RHEA:15889]

Sub-pathway: L-arginine from L-ornithine and carbamoyl phosphate
Step 3 of 3: argininosuccinate lyase (EC 4.3.2.1). Genes: argH (EWE74_18380, A0A4Q6XQ67)
  2-(N(omega)-L-arginino)succinate = fumarate + L-arginine [RHEA:24020]

Not placed at a step:
Member: N-succinylornithine carbamoyltransferase (EC 2.1.3.11). Genes: argF' (EWE74_18110, A0A4Q6XPH6)
  N(2)-succinyl-L-ornithine + carbamoyl phosphate = N(2)-succinyl-L-citrulline + phosphate + H(+) [RHEA:25884]
Other members. Genes: argG (EWE74_18285, A0A4Q6XFC1)

Pathway: L-arginine biosynthesis (amino-acid biosynthesis) in Sphingobacterium corticibacterium.
